A KEGG organism pathway
Organism: Streptomyces pristinaespiralis (Prokaryotes > Bacteria > Actinomycetota > Streptomyces)
The steps and any description are KEGG's general ones. This genome's genes are matched to them by orthology.

## Reactions
  2-Chloromaleylacetate => 2-Maleylacetate. 2-Chloromaleylacetate + NADH <=> 2-Maleylacetate + NAD+ + Cl- (R05355, EC 1.3.1.32). Catalysed by maleylacetate reductase: SPRI_6546.
  2,5-Dichloro-4-oxohex-2-enedioate => 2-Chloro-3-oxoadipate. 2,5-Dichloro-4-oxohex-2-enedioate + 2 NADH + 2 H+ <=> 2-Chloro-3-oxoadipate + Hydrochloric acid + 2 NAD+ (R06848, EC 1.3.1.32). Catalysed by maleylacetate reductase: SPRI_6546.
  Chloroacetic acid => Glycolate. Chloroacetic acid + H2O <=> Glycolate + Hydrochloric acid (R05287, EC 3.8.1.3). Catalysed by haloacetate dehalogenase: SPRI_4444.
  2,3,5-Trichloromaleylacetate => 2,4-Dichloro-3-oxoadipate. 2,3,5-Trichloromaleylacetate + 2 NADH + 2 H+ <=> 2,4-Dichloro-3-oxoadipate + 2 NAD+ + Hydrochloric acid (R09137, EC 1.3.1.32). Catalysed by maleylacetate reductase: SPRI_6546.
  2,3,5-Trichloromaleylacetate => 2,4-Dichloro-3-oxoadipate. 2,3,5-Trichloromaleylacetate + 2 NADPH + 2 H+ <=> 2,4-Dichloro-3-oxoadipate + 2 NADP+ + Hydrochloric acid (R09138, EC 1.3.1.32). Catalysed by maleylacetate reductase: SPRI_6546.

The pathway described above: Chlorocyclohexane and chlorobenzene degradation - Streptomyces pristinaespiralis
KEGG pathway spri00361
Class: Metabolism > Xenobiotics biodegradation and metabolism
